Glycine and Serine Metabolism in Sandaracinus amylolyticus DSM 53668
Subsystem of EMBL GEMs Sandaracinus amylolyticus DSM 53668, a genome-scale metabolic model of Sandaracinus amylolyticus DSM 53668. It holds 9 reactions and 13 genes.
The model file names no subsystems; reactions are grouped by the subsystem or pathway that their identifiers have in BiGG, VMH, KEGG or MetaCyc, so a group may be only a fragment of its pathway.

1. D-serine dehydrogenase (DSERDHr)
   NADP+ + D-Serine <=> 2-Aminomalonate semialdehyde + H+ + NADPH  (cytosol)
   Genes: WP_053238761.1

2. L-serine dehydrogenase (LSERDHr), EC 1.1.1.276
   NADP+ + L-Serine <=> 2-Aminomalonate semialdehyde + H+ + NADPH  (cytosol)
   Genes: WP_053238761.1 or WP_083458057.1

3. Glycine hydroxymethyltransferase, reversible (GHMT2r), EC 2.1.2.1
   L-Serine + 5,6,7,8-Tetrahydrofolate <=> Glycine + H2O + 5,10-Methylenetetrahydrofolate  (cytosol)
   Genes: WP_053234397.1

4. Glycine C-acetyltransferase (GLYAT), EC 2.3.1.37
   Acetyl-CoA + Glycine <=> L-2-Amino-3-oxobutanoate + CoA  (cytosol)
   Genes: WP_053234754.1 or WP_053236571.1

5. Glycerate kinase (GLYCK2), EC 2.7.1.31
   ATP + (R)-Glycerate => D-Glycerate 2-phosphate + ADP + H+  (cytosol)
   Genes: WP_053233444.1

6. Phosphoglycerate dehydrogenase (PGCD), EC 1.1.1.95
   3-Phospho-D-glycerate + NAD+ => 3-Phosphohydroxypyruvate + H+ + NADH  (cytosol)
   Genes: WP_053232231.1 or WP_053233770.1 or WP_053238272.1

7. Phosphoserine transaminase (PSERT), EC 2.6.1.52
   3-Phosphohydroxypyruvate + L-Glutamate => 2-Oxoglutarate + O-Phospho-L-serine  (cytosol)
   Genes: WP_053238367.1

8. L-serine deaminase (SERD_L), EC 4.3.1.19
   L-Serine => Ammonium + Pyruvate  (cytosol)
   Genes: WP_053233187.1 or WP_053236274.1

9. L-threonine dehydrogenase (THRD), EC 1.1.1.103
   NAD+ + L-Threonine => L-2-Amino-3-oxobutanoate + H+ + NADH  (cytosol)
   Genes: WP_053236577.1

Genes: WP_053238761.1, WP_053234397.1, WP_053234754.1, WP_053236571.1, WP_053233444.1, WP_083458057.1, WP_053232231.1, WP_053233770.1, WP_053238272.1, WP_053238367.1, WP_053233187.1, WP_053236274.1, WP_053236577.1